LPS lipid A biosynthesis in Mycetocola manganoxydans

Class: Bacterial outer membrane biogenesis. Proteins placed by automatic annotation (unreviewed entries).

Member: glucosamine-1-phosphate N-acetyltransferase (EC 2.3.1.157); UDP-N-acetylglucosamine diphosphorylase (EC 2.7.7.23). Genes: glmU (D9V29_11940, A0A3L6ZNF8)
  alpha-D-glucosamine 1-phosphate + acetyl-CoA = N-acetyl-alpha-D-glucosamine 1-phosphate + CoA + H(+) [RHEA:13725]
  N-acetyl-alpha-D-glucosamine 1-phosphate + UTP + H(+) = UDP-N-acetyl-alpha-D-glucosamine + diphosphate [RHEA:13509]
